A KEGG organism pathway
Organism: Anaerohalosphaera lusitana (Prokaryotes > Bacteria > Planctomycetota > Anaerohalosphaera)
The steps and any description are KEGG's general ones. This genome's genes are matched to them by orthology.

Interactions and regulation (reference wiring, genes placed by orthology)
  Orthophosphate is linked to phoR_1/phoR_2 (relation type not given).
  phoR_1/phoR_2 activates cseB and srrA/yycF_2/phoP by phosphorylation.
  cseB induces expression of phoB.
  srrA/yycF_2/phoP induces expression of phoB and phoD/precursor [phoD].
  csrA induces expression of barA_2.
  rpoN1 induces expression of xcpT_10.
  The complex of cheA + trg group (trg, tap_1, tap_2, tap_3, tap_4) + cheW_1/cheW_2 activates cheY_1/cheY_5/STSP2_00676 [cheY] and cheB by phosphorylation.
  cheB inhibits trg group by demethylation.
  cheR activates trg group by methylation.

Genes
  phoR_1 (STSP2_02084): Alkaline phosphatase synthesis sensor protein PhoR [K07636; EC 2.7.13.3]
  phoR_2 (STSP2_02712): Alkaline phosphatase synthesis sensor protein PhoR [K07636; EC 2.7.13.3]
  cseB (STSP2_01859): Transcriptional regulatory protein CseB [K07657]
  srrA (STSP2_01438): Response regulator receiver protein [K07658]
  yycF_2 (STSP2_02085): Transcriptional regulatory protein YycF [K07658]
  phoP (STSP2_02711): Alkaline phosphatase synthesis transcriptional regulatory protein PhoP [K07658]
  phoB (STSP2_00582): Alkaline phosphatase 3 precursor [K01077; EC 3.1.3.1]
  phoD (STSP2_01293): Alkaline phosphatase [K01113; EC 3.1.3.1]
  precursor: alkaline phosphatase D [K01113; EC 3.1.3.1]
  [EC:3.1.3.1]
  pstS1 (STSP2_02714): Phosphate-binding protein PstS 1 precursor [K02040]
  mucD_1 (STSP2_00422): putative periplasmic serine endoprotease DegP-like precursor [K04771; EC 3.4.21.107]
  mucD_2 (STSP2_00862): putative periplasmic serine endoprotease DegP-like precursor [K04771; EC 3.4.21.107]
  STSP2_00863: serine endoprotease [K04771; EC 3.4.21.107]
  degP1 (STSP2_03198): putative periplasmic serine endoprotease DegP-like precursor [K04771; EC 3.4.21.107]
  czcC_2 (STSP2_02674): Cation efflux system protein CzcC [K07796]
  cusB (STSP2_02673): Cation efflux system protein CusB precursor [K07798]
  cusA_2 (STSP2_02671): Cation efflux system protein CusA [K07787]
  flaA (STSP2_00023): Flagellin [K02406]
  fliC (STSP2_00096): Phase 1-I flagellin [K02406]
  sigD (STSP2_00073): Sigma-28 [K02405]
  fliA_1 (STSP2_01571): Sigma-F factor [K02405]
  fliA_2 (STSP2_02164): Sigma-F factor [K02405]
  pomA (STSP2_00038): Chemotaxis protein PomA [K02556]
  yycG_3 (STSP2_03304): Sensor histidine kinase YycG [K07652; EC 2.7.13.3]
  dnaA_1 (STSP2_00001): Chromosomal replication initiator protein DnaA [K02313]
  dnaA_2 (STSP2_00421): Chromosomal replication initiator protein DnaA [K02313]
  STSP2_02020: osmolarity response regulator [K07671]
  maeB (STSP2_02180): NADP-dependent malic enzyme [K00027; EC 1.1.1.38]
  yhjX (STSP2_02869): putative MFS-type transporter YhjX [K08177]
  cheY_3 (STSP2_00675): Chemotaxis protein CheY [K07684]
  liaS (STSP2_02623): Sensor histidine kinase LiaS [K07675; EC 2.7.13.3]
  barA_2 (STSP2_02162): Signal transduction histidine-protein kinase BarA [K07678; EC 2.7.13.3]
  csrA (STSP2_01270): putative carbon storage regulator protein [K03563]
  glnA (STSP2_02433): Glutamine synthetase [K01915; EC 6.3.1.2]
  nifA (STSP2_02758): Nif-specific regulatory protein [K02584]
  rpoN1 (STSP2_00566): RNA polymerase sigma-54 factor 1 [K03092]
  xcpT_10 (STSP2_02776): PilD-dependent protein PddA [K02650]
  cheR (STSP2_00016): Chemotaxis protein methyltransferase [K00575; EC 2.1.1.80]
  trg (STSP2_00663): Ribose and galactose chemoreceptor protein [K03406]
  tap_1 (STSP2_01022): Dipeptide chemoreceptor protein [K03406]
  tap_2 (STSP2_01346): Dipeptide chemoreceptor protein [K03406]
  tap_3 (STSP2_01741): Dipeptide chemoreceptor protein [K03406]
  tap_4 (STSP2_03514): Dipeptide chemoreceptor protein [K03406]
  cheW_1 (STSP2_01021): Chemotaxis protein CheW [K03408]
  cheW_2 (STSP2_01347): Chemotaxis protein CheW [K03408]
  cheA (STSP2_00017): Chemotaxis protein CheA [K03407; EC 2.7.13.3]
  cheY_1 (STSP2_00026): putative chemotaxis protein CheY [K03413]
  STSP2_00676: Response regulator receiver protein [K03413]
  cheY_5 (STSP2_02191): Chemotaxis protein CheY [K03413]
  cheB (STSP2_00014): Chemotaxis response regulator protein-glutamate methylesterase [K03412; EC 3.1.1.61, 3.5.1.44]
  dctP (STSP2_01790): C4-dicarboxylate-binding periplasmic protein precursor [K11688]
  STSP2_01789: 2,3-diketo-L-gulonate TRAP transporter small permease protein YiaM [K11689]
  siaT (STSP2_01788): Neu5Ac permease [K11690]
  yesS (STSP2_02814): HTH-type transcriptional regulator YesS [K07720]
  tolC (STSP2_02614): Outer membrane protein TolC precursor [K12340]
  STSP2_02909: outer membrane channel protein [K12340]
  STSP2_01478: polysaccharide export protein Wza [K01991]
  STSP2_02657: polysaccharide export protein Wza [K01991]
  STSP2_02892: Vi polysaccharide export protein VexA [K01991]
  wbpI (STSP2_01494): UDP-2,3-diacetamido-2,3-dideoxy-D-glucuronate 2-epimerase [K01791; EC 5.1.3.14]

The pathway described above: Two-component system - Anaerohalosphaera lusitana
KEGG pathway alus02020
Class: Environmental Information Processing > Signal transduction
